L-arginine biosynthesis in Aggregatimonas sangjinii

Class: Amino-acid biosynthesis. Proteins placed by automatic annotation (unreviewed entries).

Sub-pathway: N(2)-acetyl-L-ornithine from L-glutamate
Step 2 of 4: acetylglutamate kinase (EC 2.7.2.8). Genes: argB (FGM00_00470, A0A5B7SMM5)
  N-acetyl-L-glutamate + ATP = N-acetyl-L-glutamyl 5-phosphate + ADP [RHEA:14629]
Step 3 of 4: N-acetyl-gamma-glutamyl-phosphate reductase (EC 1.2.1.38). Genes: argC (FGM00_00500, A0A5B7SJN8)
  N-acetyl-L-glutamate 5-semialdehyde + phosphate + NADP(+) = N-acetyl-L-glutamyl 5-phosphate + NADPH + H(+) [RHEA:21588]

Sub-pathway: carbamoyl phosphate from bicarbonate
Step 1 of 1: carbamoyl-phosphate synthase (glutamine-hydrolyzing) (EC 6.3.5.5). Genes: carA (FGM00_13320, A0A5B7SWG2)
  hydrogencarbonate + L-glutamine + 2 ATP + H2O = carbamoyl phosphate + L-glutamate + 2 ADP + phosphate + 2 H(+) [RHEA:18633]
  L-glutamine + H2O = L-glutamate + NH4(+) [RHEA:15889]

Sub-pathway: L-arginine from L-ornithine and carbamoyl phosphate
Step 3 of 3: argininosuccinate lyase (EC 4.3.2.1). Genes: argH (FGM00_00460, A0A5B7SJR1)
  2-(N(omega)-L-arginino)succinate = fumarate + L-arginine [RHEA:24020]

Not placed at a step:
Member: N-succinylornithine carbamoyltransferase (EC 2.1.3.11). Genes: argF' (FGM00_00475, A0A5B7SNP0)
  N(2)-succinyl-L-ornithine + carbamoyl phosphate = N(2)-succinyl-L-citrulline + phosphate + H(+) [RHEA:25884]
Other members. Genes: argG (FGM00_00505, A0A5B7SJE2)
